Organism: Camelus ferus. Proteins placed by automatic annotation (unreviewed entries).

Sub-pathway: D-fructose 6-phosphate from N-acetylneuraminate
Step 4 of 5: N-acetylglucosamine-6-phosphate deacetylase (EC 3.5.1.25). Genes: AMDHD2 (A0A8B8RDR6)
  N-acetyl-D-glucosamine 6-phosphate + H2O = D-glucosamine 6-phosphate + acetate [RHEA:22936]

Not placed at a step:
Member: N-acylglucosamine 2-epimerase (EC 5.1.3.8). Genes: RENBP (A0A8B8SNP8)
  an N-acyl-D-glucosamine = an N-acyl-D-mannosamine [RHEA:19033]

Pathway: N-acetylneuraminate degradation (amino-sugar metabolism) in Camelus ferus.
